Galactose metabolism in Allomyces macrogynus ATCC 38327

Class: Carbohydrate metabolism. Proteins placed by automatic annotation (unreviewed entries).

Member: UDP-glucose 4-epimerase (EC 5.1.3.2). Genes: AMAG_04702 (A0A0L0S5S6), AMAG_03361 (A0A0L0S9E1)
  UDP-alpha-D-glucose = UDP-alpha-D-galactose [RHEA:22168]
